Pathway: alpha-Linolenic acid metabolism - Morganella morganii
KEGG pathway mmk00592
Organism: Morganella morganii (Prokaryotes > Bacteria > Enterobacteria > Morganella)
Derived from the reference map by orthology, which does not show that the pathway is active here.
Class: Metabolism > Lipid metabolism

## Reactions
  3-Oxo-OPC8-CoA => OPC6-CoA. OPC6-CoA + Acetyl-CoA <=> CoA + 3-Oxo-OPC8-CoA (R07891, EC 2.3.1.16). Catalysed by acetyl-CoA acyltransferase: MU9_2600, MU9_770.
  3-Oxo-OPC6-CoA => OPC4-CoA. OPC4-CoA + Acetyl-CoA <=> CoA + 3-Oxo-OPC6-CoA (R07895, EC 2.3.1.16). Catalysed by acetyl-CoA acyltransferase: MU9_2600, MU9_770.
  3-Oxo-OPC4-CoA => (+)-7-Isojasmonic acid CoA. (+)-7-Isojasmonic acid CoA + Acetyl-CoA <=> CoA + 3-Oxo-OPC4-CoA (R07899, EC 2.3.1.16). Catalysed by acetyl-CoA acyltransferase: MU9_2600, MU9_770.
